Butanoate metabolism - Shewanella spartinae
KEGG pathway sspa00650
Organism: Shewanella spartinae (Prokaryotes > Bacteria > other Gammaproteobacteria > Shewanella)
Derived from the reference map by orthology, which does not show that the pathway is active here.
Class: Metabolism > Carbohydrate metabolism

GABA (gamma-Aminobutyrate) shunt (module M00027, partly present)
1. L-Glutamate => 4-Aminobutanoate. Reaction R00261. No gene is listed for this step.
2. 4-Aminobutanoate <=> Succinate semialdehyde. 4-Aminobutanoate + 2-Oxoglutarate <=> Succinate semialdehyde + L-Glutamate (R01648, EC 2.6.1.19). Catalysed by 4-aminobutyrate aminotransferase / (S)-3-amino-2-methylpropionate transaminase / 5-aminovalerate transaminase: gabT (K0I31_16480).
3. Succinate semialdehyde => Succinate. Succinate semialdehyde + NAD+ + H2O <=> Succinate + NADH + H+ (R00713, EC 1.2.1.16). Catalysed by succinate-semialdehyde dehydrogenase / glutarate-semialdehyde dehydrogenase: K0I31_16485. Alternatively: Succinate semialdehyde + NADP+ + H2O <=> Succinate + NADPH + H+ (R00714, EC 1.2.1.16, 1.2.1.79). Catalysed by succinate-semialdehyde dehydrogenase / glutarate-semialdehyde dehydrogenase: K0I31_16485.

Further reactions
- Acetyl-CoA <=> Acetoacetyl-CoA. 2 Acetyl-CoA <=> CoA + Acetoacetyl-CoA (R00238, EC 2.3.1.9). Catalysed by acetyl-CoA C-acetyltransferase: K0I31_08640.
- (S)-3-Hydroxy-3-methylglutaryl-CoA => Acetoacetate + Acetyl-CoA. (S)-3-Hydroxy-3-methylglutaryl-CoA <=> Acetyl-CoA + Acetoacetate (R01360, EC 4.1.3.4). Catalysed by hydroxymethylglutaryl-CoA lyase: K0I31_13420.
- Acetoacetate <=> Acetoacetyl-CoA. Succinyl-CoA + Acetoacetate <=> Succinate + Acetoacetyl-CoA (R00410, EC 2.8.3.5). Catalysed by 3-oxoacid CoA-transferase subunit A: K0I31_13425; 3-oxoacid CoA-transferase subunit B: K0I31_13430.
- Succinate <=> Fumarate. Quinone + Succinate <=> Hydroquinone + Fumarate (R02164, EC 1.3.5.1). Catalysed by succinate dehydrogenase flavoprotein subunit: K0I31_01705; succinate dehydrogenase flavoprotein subunit: sdhA (K0I31_08570); succinate dehydrogenase iron-sulfur subunit: K0I31_08575; succinate dehydrogenase cytochrome b subunit: sdhC (K0I31_08560); succinate dehydrogenase membrane anchor subunit: sdhD (K0I31_08565); succinate dehydrogenase iron-sulfur subunit: K0I31_01710; succinate dehydrogenase subunit C: K0I31_01695, K0I31_01700.
- Fumarate <=> Succinate. Succinate + 2 Ferricytochrome c <=> Fumarate + 2 Ferrocytochrome c (R13137, EC 1.3.2.4). Catalysed by fumarate reductase (cytochrome): K0I31_16180.
- Pyruvate => Acetyl-CoA. Acetyl-CoA + Formate <=> CoA + Pyruvate (R00212, EC 2.3.1.54). Catalysed by formate C-acetyltransferase: pflB (K0I31_12480).
- Pyruvate => (S)-2-Acetolactate. (S)-2-Acetolactate + CO2 <=> 2 Pyruvate (R00226, EC 2.2.1.6). Catalysed by acetolactate synthase I/II/III large subunit: ilvG (K0I31_01460), K0I31_09150; acetolactate synthase I/III small subunit: ilvN (K0I31_09145); acetolactate synthase II small subunit: ilvM (K0I31_01465).
- Butanal => Butanoyl-CoA. Butanal + CoA + NAD+ <=> Butanoyl-CoA + NADH + H+ (R01172, EC 1.2.1.10). Catalysed by acetaldehyde dehydrogenase / alcohol dehydrogenase: adhE (K0I31_09865).
- Crotonoyl-CoA => Butanoyl-CoA. Butanoyl-CoA + NAD+ <=> Crotonoyl-CoA + NADH + H+ (R01171, EC 1.3.1.44). Catalysed by enoyl-[acyl-carrier protein] reductase / trans-2-enoyl-CoA reductase (NAD+): K0I31_13045.
- Crotonoyl-CoA <=> (S)-3-Hydroxybutanoyl-CoA. (S)-3-Hydroxybutanoyl-CoA <=> Crotonoyl-CoA + H2O (R03026, EC 4.2.1.17). Catalysed by 3-hydroxyacyl-CoA dehydrogenase / enoyl-CoA hydratase / 3-hydroxybutyryl-CoA epimerase: fadJ (K0I31_12650); 3-hydroxyacyl-CoA dehydrogenase / enoyl-CoA hydratase / 3-hydroxybutyryl-CoA epimerase / enoyl-CoA isomerase: fadB (K0I31_00095).
- (S)-3-Hydroxybutanoyl-CoA <=> Acetoacetyl-CoA. (S)-3-Hydroxybutanoyl-CoA + NAD+ <=> Acetoacetyl-CoA + NADH + H+ (R01975, EC 1.1.1.35). Catalysed by 3-hydroxyacyl-CoA dehydrogenase / enoyl-CoA hydratase / 3-hydroxybutyryl-CoA epimerase: fadJ; 3-hydroxyacyl-CoA dehydrogenase / enoyl-CoA hydratase / 3-hydroxybutyryl-CoA epimerase / enoyl-CoA isomerase: fadB; 3-hydroxyacyl-CoA dehydrogenase: K0I31_14905.
- (S)-3-Hydroxybutanoyl-CoA <=> (R)-3-Hydroxybutanoyl-CoA (R03276, EC 5.1.2.3). Catalysed by 3-hydroxyacyl-CoA dehydrogenase / enoyl-CoA hydratase / 3-hydroxybutyryl-CoA epimerase: fadJ; 3-hydroxyacyl-CoA dehydrogenase / enoyl-CoA hydratase / 3-hydroxybutyryl-CoA epimerase / enoyl-CoA isomerase: fadB.
- Glutaconyl-1-CoA => Crotonoyl-CoA. Glutaconyl-1-CoA <=> Crotonoyl-CoA + CO2 (R03028, EC 1.3.8.6, 7.2.4.5). Catalysed by carboxybiotin decarboxylase: K0I31_06210.
